TRNA-queuosine biosynthesis in Psychrosphaera saromensis

Class: tRNA modification. Proteins placed by automatic annotation (unreviewed entries).

Member: preQ1 synthase (EC 1.7.1.13). Genes: queF (BTO11_10675, A0A2S7UWE3)
  7-aminomethyl-7-carbaguanine + 2 NADP(+) = 7-cyano-7-carbaguanine + 2 NADPH + 3 H(+) [RHEA:13409]
Member: tRNA-guanosine(34) preQ1 transglycosylase (EC 2.4.2.29). Genes: tgt (BTO11_00105, A0A2S7URV9)
  7-aminomethyl-7-carbaguanine + guanosine(34) in tRNA = 7-aminomethyl-7-carbaguanosine(34) in tRNA + guanine [RHEA:24104]
Member: S-adenosylmethionine:tRNA ribosyltransferase-isomerase (EC 2.4.99.17). Genes: queA (BTO11_00110, A0A2S7UQK4)
  7-aminomethyl-7-carbaguanosine(34) in tRNA + S-adenosyl-L-methionine = epoxyqueuosine(34) in tRNA + adenine + L-methionine + 2 H(+) [RHEA:32155]
Member: epoxyqueuosine reductase (EC 1.17.99.6). Genes: queG (BTO11_05660, A0A2S7UVA5)
  epoxyqueuosine(34) in tRNA + AH2 = queuosine(34) in tRNA + A + H2O [RHEA:32159]
